Organism: Dyadobacter luticola. Proteins placed by automatic annotation (unreviewed entries).

Sub-pathway: XMP from IMP
Step 1 of 1: IMP dehydrogenase (EC 1.1.1.205). Genes: guaB (FEN17_14235, A0A5R9KWU4)
  IMP + NAD(+) + H2O = XMP + NADH + H(+) [RHEA:11708]

Pathway: XMP biosynthesis via de novo pathway (purine metabolism) in Dyadobacter luticola.
